Proteasome - Gymnodraco acuticeps
KEGG pathway gacu03050
Organism: Gymnodraco acuticeps (Eukaryotes > Animals > Fishes > other Teleostei)
The steps and any description are KEGG's general ones. This genome's genes are matched to them by orthology.
Class: Genetic Information Processing > Folding, sorting and degradation

The proteasome is a protein-destroying apparatus involved in many essential cellular functions, such as regulation of cell cycle, cell differentiation, signal transduction pathways, antigen processing for appropriate immune responses, stress signaling, inflammatory responses, and apoptosis. It is capable of degrading a variety of cellular proteins in a rapid and timely fashion and most substrate proteins are modified by ubiquitin before their degradation by the proteasome. The proteasome is a large protein complex consisting of a proteolytic core called the 20S particle and ancillary factors that regulate its activity in various ways. The most common form is the 26S proteasome containing one 20S core particle and two 19S regulatory particles that enable the proteasome to degrade ubiquitinated proteins by an ATP-dependent mechanism. Another form is the immunoproteasome containing two 11S regulatory particles, PA28 alpha and PA28 beta, which are induced by interferon gamma under the conditions of intensified immune response. Other regulatory particles include PA28 gamma and PA200. Although PA28 gamma also belongs to a family of activators of the 20S proteasome, it is localized within the nucleus and forms a homoheptamer. PA28 gamma has been implicated in the regulation of cell cycle progression and apoptosis. PA200 has been identified as a large nuclear protein that stimulates proteasomal hydrolysis of peptides.

## Genes
- psmc6 (117532371): 26S proteasome regulatory subunit 10B [K03064]
- psmd13 (117533644): 26S proteasome non-ATPase regulatory subunit 13 [K03039]
- psmb12 (117534671): proteasome 20S subunit beta 12 [K02738; EC 3.4.25.1]
- psmb13a (117534672): LOW QUALITY PROTEIN: proteasome 20S subunit beta 13a [K02739; EC 3.4.25.1]
- psmb8a (117534679): LOW QUALITY PROTEIN: proteasome subunit beta type-8 [K02740; EC 3.4.25.1]
- psmb4 (117534789): proteasome subunit beta type-4 [K02736; EC 3.4.25.1]
- psmc4 (117536342): LOW QUALITY PROTEIN: 26S proteasome regulatory subunit 6B [K03063]
- psme4a (117536835): proteasome activator complex subunit 4A isoform X1 [K06699]
- psmb7 (117537499): proteasome subunit beta type-7 [K02739; EC 3.4.25.1]
- 117537687: proteasome activator complex subunit 3-like [K06698]
- psme2 (117537765): LOW QUALITY PROTEIN: proteasome activator complex subunit 2 [K06697]
- 117539704: 20S proteasome subunit alpha 1 [K02730; EC 3.4.25.1]
- psma2 (117540798): proteasome subunit alpha type-2 [K02726; EC 3.4.25.1]
- psmf1 (117542254): proteasome inhibitor PI31 subunit [K06700]
- 117542580: 26S proteasome regulatory subunit N10 [K03029]
- psme1 (117543600): proteasome activator complex subunit 1 [K06696]
- pomp (117543633): proteasome maturation protein [K11599]
- psmd9 (117543942): 26S proteasome non-ATPase regulatory subunit 9 [K06693]
- 117544017: proteasome activator subunit 4 [K06699]
- psmc5 (117545011): 26S proteasome regulatory subunit 8 [K03066]
- psmb5 (117545630): proteasome subunit beta type-5 [K02737; EC 3.4.25.1]
- psmb11a (117545631): proteasome subunit beta type-11a [K11598; EC 3.4.25.1]
- psmd7 (117545731): 26S proteasome non-ATPase regulatory subunit 7 [K03038]
- psmd11b (117547075): 26S proteasome non-ATPase regulatory subunit 11B [K03036]
- psme3 (117547389): proteasome activator complex subunit 3 [K06698]
- psma5 (117547504): proteasome subunit alpha type-5 [K02729; EC 3.4.25.1]
- psmd14 (117549228): 26S proteasome non-ATPase regulatory subunit 14 [K03030]
- 117549283: 20S proteasome subunit alpha 3 [K02728; EC 3.4.25.1]
- psmc2 (117550037): 26S proteasome regulatory subunit 7 [K03061]
- psmd8 (117550607): 26S proteasome non-ATPase regulatory subunit 8 [K03031]
- psmd2 (117550998): 26S proteasome non-ATPase regulatory subunit 2 [K03028]
- psmc3 (117551451): 26S proteasome regulatory subunit 6A [K03065]
- psmb1 (117551452): proteasome subunit beta type-1 [K02732; EC 3.4.25.1]
- psmd3 (117552602): 26S proteasome non-ATPase regulatory subunit 3 [K03033]
- 117554020: 26S proteasome regulatory subunit N10 [K03029]
- 117554283: 26S proteasome regulatory subunit T2 [K03062]
- 117554369: 20S proteasome subunit alpha 1 [K02730; EC 3.4.25.1]
- psma1 (117554970): proteasome subunit alpha type-1 [K02725; EC 3.4.25.1]
- psmb10 (117558195): proteasome subunit beta type-10 [K02739; EC 3.4.25.1]
- psma8 (117558356): proteasome subunit alpha-type 8 [K02731; EC 3.4.25.1]
- adrm1 (117558742): proteasomal ubiquitin receptor ADRM1 isoform X1 [K06691]
- 117558989: 26S proteasome regulatory subunit N13 [K06691]
- psmb9a (117559107): proteasome subunit beta type-9 [K02741; EC 3.4.25.1]
- psma4 (117559406): proteasome subunit alpha type-4 [K02728; EC 3.4.25.1]
- psmd1 (117559730): LOW QUALITY PROTEIN: 26S proteasome non-ATPase regulatory subunit 1 [K03032]
- psmd6 (117561909): 26S proteasome non-ATPase regulatory subunit 6 [K03037]
- psmd12 (117562009): 26S proteasome non-ATPase regulatory subunit 12 [K03035]
- psmb3 (117562521): proteasome subunit beta type-3 [K02735; EC 3.4.25.1]
- sem1 (117562847): 26S proteasome complex subunit SEM1 [K10881]

## Related pathways
- Ubiquitin mediated proteolysis
